Organism: Fervidobacterium gondwanense DSM 13020. Proteins placed by automatic annotation (unreviewed entries).

Member: phosphatidylglycerol--prolipoprotein diacylglyceryl transferase (EC 2.5.1.145). Genes: lgt (SAMN02745226_01892, A0A1M7TE15)
  L-cysteinyl-[prolipoprotein] + a 1,2-diacyl-sn-glycero-3-phospho-(1'-sn-glycerol) = an S-1,2-diacyl-sn-glyceryl-L-cysteinyl-[prolipoprotein] + sn-glycerol 1-phosphate + H(+) [RHEA:56712]

Pathway: lipoprotein biosynthesis (diacylglyceryl transfer) (protein modification) in Fervidobacterium gondwanense DSM 13020.
